Pathway: Glycerolipid metabolism - Pseudomonas mandelii
KEGG pathway pman00561
Organism: Pseudomonas mandelii (Prokaryotes > Bacteria > other Gammaproteobacteria > Pseudomonas)
Genes are placed on KEGG's reference pathway by orthology. The organism may not use every step.
Class: Metabolism > Lipid metabolism

[Acylglycerol degradation (module M00098, partly present)]
1) Triacylglycerol => 1,2-Diacyl-sn-glycerol. Triacylglycerol + H2O <=> 1,2-Diacyl-sn-glycerol + Fatty acid (R02250, EC 3.1.1.3). Catalysed by triacylglycerol lipase: OU5_0118, OU5_2885.
2) 1,2-Diacyl-sn-glycerol => 1-Acylglycerol. 1,2-Diacyl-sn-glycerol + H2O <=> 1-Acylglycerol + Fatty acid (R02687, EC 3.1.1.3). Catalysed by triacylglycerol lipase: OU5_0118, OU5_2885.
3) 1-Acylglycerol => Glycerol. Reaction R01351. No gene is listed for this step.

[Further reactions]
sn-Glycerol 3-phosphate => 1-Acyl-sn-glycerol 3-phosphate. sn-Glycerol 3-phosphate + Acyl-CoA <=> 1-Acyl-sn-glycerol 3-phosphate + CoA (R00851, EC 2.3.1.15). Catalysed by glycerol-3-phosphate O-acyltransferase: plsB (OU5_2315).
1-Acyl-sn-glycerol 3-phosphate => Phosphatidate. Phosphatidate + CoA <=> 1-Acyl-sn-glycerol 3-phosphate + Acyl-CoA (R02241, EC 2.3.1.51). Catalysed by 1-acyl-sn-glycerol-3-phosphate acyltransferase: OU5_3442, OU5_5363.
Glycerol => sn-Glycerol 3-phosphate. ATP + Glycerol <=> ADP + sn-Glycerol 3-phosphate (R00847, EC 2.7.1.30). Catalysed by glycerol kinase: glpK (OU5_4753).
Acyl phosphate + sn-Glycerol 3-phosphate => 1-Acyl-sn-glycerol 3-phosphate. Acyl phosphate + sn-Glycerol 3-phosphate <=> 1-Acyl-sn-glycerol 3-phosphate + Orthophosphate (R12241, EC 2.3.1.275). Catalysed by acyl phosphate:glycerol-3-phosphate acyltransferase: OU5_4031.
1,2-Diacyl-sn-glycerol => Phosphatidate. ATP + 1,2-Diacyl-sn-glycerol <=> ADP + Phosphatidate (R02240, EC 2.7.1.107). Catalysed by diacylglycerol kinase (ATP): OU5_2232.
D-Glyceraldehyde <=> D-Glycerate. D-Glyceraldehyde + NAD+ + H2O <=> D-Glycerate + NADH + H+ (R01752, EC 1.2.1.3). Catalysed by aldehyde dehydrogenase (NAD+): OU5_0013, OU5_1974, OU5_6057.
D-Glycerate => 2-Phospho-D-glycerate. D-Glycerate + ATP <=> 2-Phospho-D-glycerate + ADP (R08572, EC 2.7.1.165). Catalysed by glycerate 2-kinase: OU5_0569; glycerate 2-kinase: OU5_5208.
Glycerol <=> D-Glyceraldehyde. Glycerol + NADP+ <=> D-Glyceraldehyde + NADPH + H+ (R01041, EC 1.1.1.2). Catalysed by alcohol dehydrogenase (NADP+): OU5_1763.
Acyl-[acyl-carrier protein] => Acyl phosphate. Acyl-[acyl-carrier protein] + Orthophosphate <=> Acyl phosphate + Acyl-carrier protein (R12240, EC 2.3.1.274). Catalysed by phosphate acyltransferase: OU5_1803.
